IMP biosynthesis via salvage pathway in Cyclobacterium marinum DSM 745

Class: Purine metabolism. Proteins placed by automatic annotation (unreviewed entries).

Sub-pathway: IMP from hypoxanthine
Step 1 of 1: hypoxanthine phosphoribosyltransferase (EC 2.4.2.8). Genes: Cycma_1071 (G0IVS6)
  IMP + diphosphate = hypoxanthine + 5-phospho-alpha-D-ribose 1-diphosphate [RHEA:17973]
  GMP + diphosphate = guanine + 5-phospho-alpha-D-ribose 1-diphosphate [RHEA:25424]
